A KEGG organism pathway
Organism: Lemur catta (Ring-tailed lemur) (Eukaryotes > Animals > Mammals > Primates)
Projected from a reference pathway through KEGG orthologs, so not all of it need apply to this organism.

## Genes
- 123628677: S-phase kinase-associated protein 1-like [K03094]
- SKP1 (123637776): S-phase kinase-associated protein 1 [K03094]
- CSNK2B (123631736): casein kinase II subunit beta [K03115]
- MAX (123647856): protein max isoform X1 [K04453]
- CREBBP (123632318): CREB-binding protein isoform X1 [K04498; EC 2.3.1.48]
- EP300 (123640316): histone acetyltransferase p300 [K04498; EC 2.3.1.48]
- TFDP1 (123648825): transcription factor Dp-1 [K04683]
- 123630240: histone deacetylase 1-like [K06067; EC 3.5.1.98]
- HDAC2 (123633182): histone deacetylase 2 [K06067; EC 3.5.1.98]
- 123634666: LOW QUALITY PROTEIN: histone deacetylase 1-like [K06067; EC 3.5.1.98]
- HDAC1 (123635833): histone deacetylase 1 [K06067; EC 3.5.1.98]
- UBE2D3 (123627209): ubiquitin-conjugating enzyme E2 D3 [K06689; EC 2.3.2.23]
- UBE2D2 (123637843): ubiquitin-conjugating enzyme E2 D2 isoform X1 [K06689; EC 2.3.2.23]
- UBE2D4 (123647365): LOW QUALITY PROTEIN: ubiquitin-conjugating enzyme E2 D4 [K06689; EC 2.3.2.23]
- UBE2D1 (123650215): ubiquitin-conjugating enzyme E2 D1 isoform X1 [K06689; EC 2.3.2.23]
- BAP1 (123623194): ubiquitin carboxyl-terminal hydrolase BAP1 [K08588; EC 3.4.19.12]
- YY1 (123644543): transcriptional repressor protein YY1 [K09201]
- E2F6 (123636600): transcription factor E2F6 isoform X1 [K09390]
- FOXK2 (123621215): forkhead box protein K2 [K09404]
- FOXK1 (123631515): forkhead box protein K1 [K09404]
- OGT (123628734): UDP-N-acetylglucosamine--peptide N-acetylglucosaminyltransferase 110 kDa subunit isoform X1 [K09667; EC 2.4.1.255]
- KDM2B (123626074): lysine-specific demethylase 2B [K10276; EC 1.14.11.27]
- KDM2A (123642866): lysine-specific demethylase 2A isoform X1 [K10276; EC 1.14.11.27]
- RNF2 (123627040): E3 ubiquitin-protein ligase RING2 isoform X1 [K10695; EC 2.3.2.27]
- RING1 (123631821): E3 ubiquitin-protein ligase RING1 isoform X1 [K10695; EC 2.3.2.27]
- RBBP4 (123635824): histone-binding protein RBBP4 [K10752]
- EZH2 (123647560): histone-lysine N-methyltransferase EZH2 isoform X1 [K11430; EC 2.1.1.356]
- CBX4 (123620145): E3 SUMO-protein ligase CBX4 [K11452; EC 2.3.2.-]
- CBX6 (123639241): chromobox protein 6 [K11453]
- CBX7 (123639239): chromobox protein 7 [K11454]
- CBX8 (123620144): chromobox protein 8 [K11455]
- PHC1 (123640036): polyhomeotic-like protein 1 [K11456]
- PHC2 (123635804): polyhomeotic-like protein 2 [K11457]
- PHC3 (123630251): polyhomeotic-like protein 3 [K11458]
- BMI1 (123625943): polycomb group RING finger protein 4 [K11459]
- PCGF2 (123620807): polycomb group RING finger protein 2 [K11460]
- SCMH1 (123635680): polycomb protein SCMH1 [K11461]
- EED (123642252): polycomb protein EED [K11462]
- SUZ12 (123620309): polycomb protein SUZ12 [K11463]
- PHF1 (123632813): PHD finger protein 1 isoform X1 [K11467]
- YAF2 (123639847): YY1-associated factor 2 [K11468]
- RYBP (123623561): RING1 and YY1-binding protein [K11469]
- PCGF6 (123650065): polycomb group RING finger protein 6 [K11470]
- ASXL3 (123621484): additional sex combs-like protein [K11471]
- ASXL1 (123622826): additional sex combs-like protein [K11471]
- ASXL2 (123636680): additional sex combs-like protein [K11471]
- JARID2 (123638295): protein Jumonji [K11478]
- AURKB (123650926): aurora kinase B isoform X1 [K11479; EC 2.7.11.1]
- MTF2 (123635394): metal-response element-binding transcription factor 2 isoform X1 [K11485]
- PHF19 (123645809): PHD finger protein 19 isoform X1 [K11486]
- PCGF1 (123637087): polycomb group RING finger protein 1 [K11487]
- PCGF3 (123622745): polycomb group RING finger protein 3 [K11488]
- PCGF5 (123650414): polycomb group RING finger protein 5 [K11489]
- DCAF7 (123620586): DDB1- and CUL4-associated factor 7 [K11805]
- USP7 (123632364): ubiquitin carboxyl-terminal hydrolase 7 isoform X1 [K11838; EC 3.4.19.12]
- USP16 (123630668): ubiquitin carboxyl-terminal hydrolase 16 isoform X1 [K11844; EC 3.4.19.12]
- USP45 (123633100): ubiquitin carboxyl-terminal hydrolase 45 isoform X1 [K11844; EC 3.4.19.12]
- TEX10 (123646452): pre-rRNA-processing protein IPI1 [K14827]
- WDR5B (123630487): COMPASS component SWD3 [K14963]
- WDR5 (123645816): COMPASS component SWD3 [K14963]
- HCFC1 (123628470): host cell factor 1 [K14966]
- EZH1 (123620971): histone-lysine N-methyltransferase EZH1 [K17451; EC 2.1.1.356]
- AEBP2 (123639949): zinc finger protein AEBP2 isoform X1 [K17452]
- AUTS2 (123632645): autism susceptibility gene 2 protein [K23214]
- BCOR (123629034): bcl-6 corepressor [K23215]
- MBD5 (123643756): methyl-CpG-binding domain protein 5 [K23219]
- MGA (123628793): MAX gene-associated protein [K23399]
- BCORL1 (123628341): BCL-6 corepressor-like protein 1 [K26199]
- FBRS (123632721): fibrosin-1 [K26253]
- FBRSL1 (123625636): fibrosin-1-like protein [K26254]
- EPOP (123620804): elongin BC and Polycomb repressive complex 2-associated protein [K26259]
- LCOR (123650184): ligand-dependent corepressor [K26260]
- SFMBT1 (123623172): scm-like with four MBT domains protein [K26269]
- SFMBT2 (123626939): scm-like with four MBT domains protein [K26269]
- MBD6 (123639601): methyl-CpG-binding domain protein 6 [K26585]

The pathway described above: Polycomb repressive complex - Lemur catta (Ring-tailed lemur)
KEGG pathway lcat03083
Class: Genetic Information Processing > Chromosome
